L-lysine biosynthesis via DAP pathway in Listeria grayi DSM 20601

Class: Amino-acid biosynthesis. Proteins placed by automatic annotation (unreviewed entries).

Sub-pathway: (S)-tetrahydrodipicolinate from L-aspartate
Step 1 of 4: aspartate kinase (EC 2.7.2.4). Genes: lysC2 (HMPREF0556_11499, D7UYC4), HMPREF0556_12367 (D7UZB5), lysC (HMPREF0556_12034, D7V1B7)
  L-aspartate + ATP = 4-phospho-L-aspartate + ADP [RHEA:23776]
Step 2 of 4: aspartate-semialdehyde dehydrogenase (EC 1.2.1.11). Genes: asd (HMPREF0556_12366, D7UZB4)
  L-aspartate 4-semialdehyde + phosphate + NADP(+) = 4-phospho-L-aspartate + NADPH + H(+) [RHEA:24284]
Step 3 of 4: 4-hydroxy-tetrahydrodipicolinate synthase (EC 4.3.3.7). Genes: dapA (HMPREF0556_12368, D7UZB6)
  L-aspartate 4-semialdehyde + pyruvate = (2S,4S)-4-hydroxy-2,3,4,5-tetrahydrodipicolinate + H2O + H(+) [RHEA:34171]
Step 4 of 4: 4-hydroxy-tetrahydrodipicolinate reductase (EC 1.17.1.8). Genes: dapB (HMPREF0556_11110, D7UXZ9)
  (S)-2,3,4,5-tetrahydrodipicolinate + NADP(+) + H2O = (2S,4S)-4-hydroxy-2,3,4,5-tetrahydrodipicolinate + NADPH + H(+) [RHEA:35331]
  (S)-2,3,4,5-tetrahydrodipicolinate + NAD(+) + H2O = (2S,4S)-4-hydroxy-2,3,4,5-tetrahydrodipicolinate + NADH + H(+) [RHEA:35323]

Sub-pathway: LL-2,6-diaminopimelate from (S)-tetrahydrodipicolinate (acetylase route)
Step 1 of 3: tetrahydrodipicolinate N-acetyltransferase (EC 2.3.1.89). Genes: dapD (HMPREF0556_11927, D7V110)
  (S)-2,3,4,5-tetrahydrodipicolinate + acetyl-CoA + H2O = L-2-acetamido-6-oxoheptanedioate + CoA [RHEA:13085]
Step 3 of 3: N-acetyldiaminopimelate deacetylase (EC 3.5.1.47). Genes: hipO (HMPREF0556_11928, D7V111)
  N-acetyl-(2S,6S)-2,6-diaminopimelate + H2O = (2S,6S)-2,6-diaminopimelate + acetate [RHEA:20405]

Sub-pathway: DL-2,6-diaminopimelate from LL-2,6-diaminopimelate
Step 1 of 1: diaminopimelate epimerase (EC 5.1.1.7). Genes: dapF (HMPREF0556_11022, D7UXR1)
  (2S,6S)-2,6-diaminopimelate = meso-2,6-diaminopimelate [RHEA:15393]

Sub-pathway: L-lysine from DL-2,6-diaminopimelate
Step 1 of 1: diaminopimelate decarboxylase (EC 4.1.1.20). Genes: lysA (HMPREF0556_11071, D7UXW0)
  meso-2,6-diaminopimelate + H(+) = L-lysine + CO2 [RHEA:15101]
